MapMan bin: Cell division > DNA replication > elongation > DNA polymerase delta complex > component POLD2
Species: Spirodela polyrhiza
Database: MapMan bin assignment (MapMan store resource 545)
Identifier: 13.1.3.2.2
Parent bin: Cell division > DNA replication > elongation > DNA polymerase delta complex

Genes assigned to this bin (1):
- spipo5g0072400
